# lingo1a
Organism: Danio rerio

Ligands in cell-cell communication lists:
lingo1a: listed by ConnectomeDB2025; inferred from the human pair; PMID 22514275
omgb: listed by ConnectomeDB2025; inferred from the human pair; PMID 14966521
rtn4a: listed by ConnectomeDB2025; inferred from the human pair; PMID 15694322